Organism: Rattus norvegicus (translated from human by orthology)
Evidence: text mining, prediction, high-throughput screens or automatic expansion of pathway diagrams; not curated as such by hand

Text-mined or predicted regulation:
1. Jun (Transcription factor Jun) induces transcription of [this gene product] [ExTRI; PMID 7753624]
2. Transcription factors without a cited paper, each regulates transcription of [this gene product]: Esr1, Fos, Gata3, Hnf4a, Mitf, Tfap2c [PAZAR, DoRothEA confidence D]

Target: A0A0G2JVL4
Identifier: A0A0G2JVL4